A KEGG organism pathway
Organism: Candidatus Phaeomarinibacter ectocarpi (Prokaryotes > Bacteria > Alphaproteobacteria > Phaeomarinibacter)
Genes are placed on KEGG's reference pathway by orthology. The organism may not use every step.
Only part of this genome's gene assignments is listed here.

## Reactions
* di-trans,poly-cis-Undecaprenyl diphosphate => di-trans,poly-cis-Undecaprenyl phosphate. di-trans,poly-cis-Undecaprenyl diphosphate + H2O <=> di-trans,poly-cis-Undecaprenyl phosphate + Orthophosphate (R05627, EC 3.6.1.27). Catalysed by undecaprenyl-diphosphatase: BN1012_Phect1726.

Name of this pathway: Teichoic acid biosynthesis - Candidatus Phaeomarinibacter ectocarpi
KEGG pathway pect00552
Class: Metabolism > Glycan biosynthesis and metabolism
